Pathway: C5-Branched dibasic acid metabolism - Lacibacter sediminis
KEGG pathway lacs00660
Organism: Lacibacter sediminis (Prokaryotes > Bacteria > Bacteroidota > Lacibacter)
Projected from a reference pathway through KEGG orthologs, so not all of it need apply to this organism.
Class: Metabolism > Carbohydrate metabolism

## Isoleucine biosynthesis, pyruvate => 2-oxobutanoate (module M00535, complete in this genome)
1. Pyruvate => (R)-2-Methylmalate. Acetyl-CoA + Pyruvate + H2O <=> (R)-2-Methylmalate + CoA (R07399, EC 2.3.3.21). Catalysed by (R)-citramalate synthase: H4075_05915.
2. (R)-2-Methylmalate <=> 2-Methylmaleate. (R)-2-Methylmalate <=> 2-Methylmaleate + H2O (R03896, EC 4.2.1.35). Catalysed by 3-isopropylmalate/(R)-2-methylmalate dehydratase large subunit: leuC (H4075_05905); 3-isopropylmalate/(R)-2-methylmalate dehydratase small subunit: leuD (H4075_05910).
3. 2-Methylmaleate <=> D-erythro-3-Methylmalate. 2-Methylmaleate + H2O <=> D-erythro-3-Methylmalate (R03898, EC 4.2.1.35). Catalysed by 3-isopropylmalate/(R)-2-methylmalate dehydratase large subunit: leuC; 3-isopropylmalate/(R)-2-methylmalate dehydratase small subunit: leuD.
4. D-erythro-3-Methylmalate <=> 2-Oxobutanoate. 2-Oxobutanoate + CO2 + NADH + H+ <=> D-erythro-3-Methylmalate + NAD+ (R00994, EC 1.1.1.85). Catalysed by 3-isopropylmalate dehydrogenase: leuB (H4075_05920), leuB (H4075_15190).

## Further reactions
  Pyruvate => (S)-2-Acetolactate. (S)-2-Acetolactate + CO2 <=> 2 Pyruvate (R00226, EC 2.2.1.6). Catalysed by acetolactate synthase I/II/III large subunit: ilvB (H4075_15175); acetolactate synthase I/III small subunit: ilvN (H4075_15170).
  Itaconate <=> Itaconyl-CoA. ATP + Itaconate + CoA <=> ADP + Orthophosphate + Itaconyl-CoA (R02404, EC 6.2.1.5). Catalysed by succinyl-CoA synthetase alpha subunit: sucD (H4075_03650); succinyl-CoA synthetase beta subunit: sucC (H4075_16205).

## Modules complete in this genome
  Isoleucine biosynthesis, pyruvate => 2-oxobutanoate (M00535)
